MapMan bin: Solute transport > carrier-mediated transport > APC superfamily > AAAP family > solute transporter (AAAP)
Species: Cardamine hirsuta
Database: MapMan bin assignment (PLAZA 5.0)
Identifier: 24.2.3.4.7
Parent bin: Solute transport > carrier-mediated transport > APC superfamily > AAAP family

Genes assigned to this bin (15):
- CARHR039380
- CARHR074030
- CARHR083700
- CARHR133890
- CARHR135530
- CARHR136280
- CARHR153490
- CARHR164780
- CARHR166350
- CARHR196440
- CARHR198070
- CARHR211180
- CARHR211190
- CARHR262500
- CARHR263850
